Siroheme biosynthesis in Devosia insulae DS-56

Class: Porphyrin-containing compound metabolism. Proteins placed by automatic annotation (unreviewed entries).

Sub-pathway: sirohydrochlorin from precorrin-2
Step 1 of 1: precorrin-2 dehydrogenase (EC 1.3.1.76). Genes: VW23_022890 (A0A1E5XND6)
  precorrin-2 + NAD(+) = sirohydrochlorin + NADH + 2 H(+) [RHEA:15613]
